Glycolysis in Sporolactobacillus shoreae

Class: Carbohydrate degradation. Proteins placed by automatic annotation (unreviewed entries).

Sub-pathway: D-glyceraldehyde 3-phosphate and glycerone phosphate from D-glucose
Step 2 of 4: glucose-6-phosphate isomerase (EC 5.3.1.9). Genes: pgi (E4665_13145, A0A4Z0GLV4)
  alpha-D-glucose 6-phosphate = beta-D-fructose 6-phosphate [RHEA:11816]
Step 3 of 4: 6-phosphofructokinase (EC 2.7.1.11). Genes: pfkA (E4665_05635, A0A4Z0GRR7)
  beta-D-fructose 6-phosphate + ATP = beta-D-fructose 1,6-bisphosphate + ADP + H(+) [RHEA:16109]

Sub-pathway: D-glyceraldehyde 3-phosphate from glycerone phosphate
Step 1 of 1: triose-phosphate isomerase (EC 5.3.1.1). Genes: tpiA (E4665_12115, A0A4Z0GMF8)
  D-glyceraldehyde 3-phosphate = dihydroxyacetone phosphate [RHEA:18585]

Sub-pathway: pyruvate from D-glyceraldehyde 3-phosphate
Step 2 of 5: phosphoglycerate kinase (EC 2.7.2.3). Genes: pgk (E4665_12120, A0A4Z0GKY2)
  (2R)-3-phosphoglycerate + ATP = (2R)-3-phospho-glyceroyl phosphate + ADP [RHEA:14801]
Step 3 of 5: phosphoglycerate mutase (2,3-diphosphoglycerate-dependent) (EC 5.4.2.11); phosphoglycerate mutase (2,3-diphosphoglycerate-independent) (EC 5.4.2.12). Genes: gpmA (E4665_16405, A0A4Z0GIU5), gpmA (E4665_09070, A0A4Z0GM33)
  (2R)-2-phosphoglycerate = (2R)-3-phosphoglycerate [RHEA:15901]
Step 4 of 5: phosphopyruvate hydratase (EC 4.2.1.11). Genes: eno (E4665_12110, A0A4Z0GMK9)
  (2R)-2-phosphoglycerate = phosphoenolpyruvate + H2O [RHEA:10164]
Step 5 of 5: pyruvate kinase (EC 2.7.1.40). Genes: pyk (E4665_05640, A0A4Z0GQD9)
  pyruvate + ATP = phosphoenolpyruvate + ADP + H(+) [RHEA:18157]
